Organism: Aquiluna borgnonia. Proteins placed by automatic annotation (unreviewed entries).

Member: coproporphyrin ferrochelatase (EC 4.99.1.9). Genes: cpfC (HRU87_05985, A0A7D4QGX3)
  Fe-coproporphyrin III + 2 H(+) = coproporphyrin III + Fe(2+) [RHEA:49572]

Pathway: protoheme biosynthesis (porphyrin-containing compound metabolism) in Aquiluna borgnonia.
